MapMan bin: Cellular respiration > oxidative phosphorylation > cytochrome c oxidase complex > accessory assembly components > component COX15
Species: Chara braunii
Database: MapMan bin assignment (PLAZA 5.0)
Identifier: 2.4.5.2.3
Parent bin: Cellular respiration > oxidative phosphorylation > cytochrome c oxidase complex > accessory assembly components

Genes assigned to this bin (1):
- CBR_g24146
